Organism: Aspergillus neoniger CBS 115656. Proteins placed by automatic annotation (unreviewed entries).

Sub-pathway: L-glutamate 5-semialdehyde from L-glutamate
Step 2 of 2: glutamate-5-semialdehyde dehydrogenase (EC 1.2.1.41). Genes: BO87DRAFT_440314 (A0A318YDY2)
  L-glutamate 5-semialdehyde + phosphate + NADP(+) = L-glutamyl 5-phosphate + NADPH + H(+) [RHEA:19541]

Sub-pathway: L-glutamate 5-semialdehyde from L-ornithine
Step 1 of 1: ornithine aminotransferase (EC 2.6.1.13). Genes: BO87DRAFT_374594 (A0A318YPI2)
  a 2-oxocarboxylate + L-ornithine = L-glutamate 5-semialdehyde + an L-alpha-amino acid [RHEA:13877]

Sub-pathway: L-proline from L-glutamate 5-semialdehyde
Step 1 of 1: pyrroline-5-carboxylate reductase (EC 1.5.1.2). Genes: BO87DRAFT_374693 (A0A318Z7X5)
  L-proline + NADP(+) = (S)-1-pyrroline-5-carboxylate + NADPH + 2 H(+) [RHEA:14109]

Pathway: L-proline biosynthesis (amino-acid biosynthesis) in Aspergillus neoniger CBS 115656.
